Cationic antimicrobial peptide (CAMP) resistance - Halobacillus amylolyticus
KEGG pathway hamy01503
Organism: Halobacillus amylolyticus (Prokaryotes > Bacteria > Bacilli > Halobacillus)
The steps and any description are KEGG's general ones. This genome's genes are matched to them by orthology.
Class: Human Diseases > Drug resistance: antimicrobial

Cationic antimicrobial peptides (CAMPs) play an important role in host defense against microbial infection and are key components of the innate immune response. These are found among all classes of life ranging from prokaryotes to humans. In addition to the natural peptides, thousands of synthetic variants have been produced. CAMPs weaken the integrity of the bacterial inner and outer membranes and subsequently kill bacterial cells. On the other hand, bacteria have developed a number of mechanisms against CAMPs. These resistance mechanisms include decreased affinity to CAMPs by substitution of anionic cell surface constituents with cationic molecules; biosynthesis and crosslinking of cell envelope components; external trapping mechanisms that bind or neutralize the CAMPs by direct secretion of proteins, or the release of CAMPs binding molecules from the host cell surface; membrane efflux pumps; and production of peptidases.

Interactions and regulation (reference wiring, genes placed by orthology)
* Key: -> activation, -| inhibition, => induced expression, =| repressed expression, --- binding, -+- dissociation, ..> indirect effect, -/- lost interaction, ... state change.
* MUO15_17055 [acrA] --- MUO15_17060 [acrB]

Genes
* MUO15_01345: N-acetylmuramoyl-L-alanine amidase [K01448; EC 3.5.1.28]
* cwlD (MUO15_12985): N-acetylmuramoyl-L-alanine amidase CwlD [K01448; EC 3.5.1.28]
* MUO15_13955: N-acetylmuramoyl-L-alanine amidase [K01448; EC 3.5.1.28]
* MUO15_14800: N-acetylmuramoyl-L-alanine amidase [K01448; EC 3.5.1.28]
* MUO15_17025: N-acetylmuramoyl-L-alanine amidase [K01448; EC 3.5.1.28]
* MUO15_17380: N-acetylmuramoyl-L-alanine amidase [K01448; EC 3.5.1.28]
* MUO15_17055: efflux RND transporter periplasmic adaptor subunit [K03585]
* MUO15_17060: efflux RND transporter permease subunit [K18138]
